Organism: Silvibacterium bohemicum. Proteins placed by automatic annotation (unreviewed entries).

Sub-pathway: 5-aminolevulinate from L-glutamyl-tRNA(Glu)
Step 1 of 2: glutamyl-tRNA reductase (EC 1.2.1.70). Genes: hemA (HNQ77_001296, A0A841JPP5)
  (S)-4-amino-5-oxopentanoate + tRNA(Glu) + NADP(+) = L-glutamyl-tRNA(Glu) + NADPH + H(+) [RHEA:12344]
Step 2 of 2: glutamate-1-semialdehyde 2,1-aminomutase (EC 5.4.3.8). Genes: hemL (HNQ77_003452, A0A841K2V5)
  (S)-4-amino-5-oxopentanoate = 5-aminolevulinate [RHEA:14265]

Sub-pathway: coproporphyrinogen-III from 5-aminolevulinate
Step 1 of 4: porphobilinogen synthase (EC 4.2.1.24). Genes: HNQ77_003549 (A0A841K4P5)
  2 5-aminolevulinate = porphobilinogen + 2 H2O + H(+) [RHEA:24064]
Step 3 of 4: uroporphyrinogen-III synthase (EC 4.2.1.75). Genes: HNQ77_001294 (A0A841JQC0)
  hydroxymethylbilane = uroporphyrinogen III + H2O [RHEA:18965]
Step 4 of 4: uroporphyrinogen decarboxylase (EC 4.1.1.37). Genes: hemE (HNQ77_002581, A0A841JVR0)
  uroporphyrinogen III + 4 H(+) = coproporphyrinogen III + 4 CO2 [RHEA:19865]

Pathway: protoporphyrin-IX biosynthesis (porphyrin-containing compound metabolism) in Silvibacterium bohemicum.
